Organism: Pseudohaemophilus paraphrohaemolyticus. Proteins placed by automatic annotation (unreviewed entries).

Sub-pathway: protoheme from protoporphyrin-IX
Step 1 of 1: protoporphyrin ferrochelatase (EC 4.98.1.1); coproporphyrin ferrochelatase (EC 4.99.1.9). Genes: hemH (DPV92_09325, A0A369ZR02)
  heme b + 2 H(+) = protoporphyrin IX + Fe(2+) [RHEA:22584]
  Fe-coproporphyrin III + 2 H(+) = coproporphyrin III + Fe(2+) [RHEA:49572]

Not placed at a step:
Other members. Genes: DPV92_02345 (A0A369ZSY7)

Pathway: protoheme biosynthesis (porphyrin-containing compound metabolism) in Pseudohaemophilus paraphrohaemolyticus.
